RNA degradation - Candidatus Westeberhardia cardiocondylae
KEGG pathway wca03018
Organism: Candidatus Westeberhardia cardiocondylae (Prokaryotes > Bacteria > Enterobacteria > Westeberhardia)
Genes are placed on KEGG's reference pathway by orthology. The organism may not use every step.
Only part of this genome's gene assignments is listed here.
Class: Genetic Information Processing > Folding, sorting and degradation

The correct processing, quality control and turnover of cellular RNA molecules are critical to many aspects in the expression of genetic information. In eukaryotes, two major pathways of mRNA decay exist and both pathways are initiated by poly(A) shortening of the mRNA. In the 5' to 3' pathway, this is followed by decapping which then permits the 5' to 3' exonucleolytic degradation of transcripts. In the 3' to 5' pathway, the exosome, a large multisubunit complex, plays a key role. The exosome exists in archaeal cells, too. In bacteria, endoribonuclease E, a key enzyme involved in RNA decay and processing, organizes a protein complex called degradosome. RNase E or R interacts with the phosphate-dependent exoribonuclease polynucleotide phosphorylase, DEAD-box helicases, and additional factors in the RNA-degrading complex.

Genes
  pfkA (WEOB_146): 6-phosphofructokinase 1 [K00850; EC 2.7.1.11]
  pnp (WEOB_206): polyribonucleotide nucleotidyltransferase [K00962; EC 2.7.7.8]
  eno (WEOB_380): enolase 1/2/3 [K01689; EC 4.2.1.11]
  rho (WEOB_293): transcription termination factor Rho [K03628]
  hfq (WEOB_182): host factor-I protein [K03666]
  dnaK (WEOB_410): molecular chaperone DnaK [K04043]
  groL (WEOB_108): chaperonin GroEL [K04077; EC 5.6.1.7]
  rppH (WEOB_016): putative (di)nucleoside polyphosphate hydrolase [K08311; EC 3.6.1.-]
